Yersinia pestis Dodson
======================

Carbohydrate-active enzymes of this genome, by CAZy family (locus or protein name [GenBank protein]).
Taxonomy ID: 632
Lineage: cellular organisms; Bacteria; Pseudomonadati; Pseudomonadota; Gammaproteobacteria; Enterobacterales; Yersiniaceae; Yersinia; Yersinia pseudotuberculosis complex
Glycoside Hydrolases (GH) in 40 proteins; GlycosylTransferases (GT) in 37 proteins; Polysaccharide Lyases (PL) in 7 proteins; Carbohydrate Esterases (CE) in 7 proteins; Auxiliary Activitys (AA) in 1 proteins; Carbohydrate-Binding Modules (CBM) in 8 proteins

GH1
  CH61_2931 [AJJ31799.1]
GH2
  CH61_2524 (LacZ) [AJJ30097.1]
GH3
  CH61_2562 (NagZ) [AJJ29887.1]
  CH61_3589 [AJJ33305.1]
  CH61_1076 (BglB) [AJJ32081.1]
GH4
  CH61_4036 [AJJ33767.1]
GH5
  CH61_3449 [AJJ32882.1]
GH8
  CH61_114 (BcsZ) (fragment) [AJJ33674.1]
GH13
  CH61_547 (TreC) [AJJ33525.1]
  CH61_26 [AJJ32313.1]
GH20
  CH61_1534 (ChB) [AJJ30250.1]
GH23
  CH61_1191 [AJJ32894.1]
  CH61_1722 [AJJ30222.1]
  CH61_3753 [AJJ33607.1]
  CH61_3250 [AJJ32845.1]
GH23+CBM50+CBM50
  CH61_3117 [AJJ30694.1]
GH24
  CH61_2063 (A17) [AJJ31436.1]
GH31
  CH61_3357 [AJJ31978.1]
GH36
  CH61_2597 (RafA) [AJJ31392.1]
GH42
  CH61_3353 [AJJ29858.1]
GH53
  CH61_3352 [AJJ31726.1]
GH73
  CH61_2369 (FlgJ) [AJJ29874.1]
GH77
  CH61_4076 (MalQ) [AJJ30633.1]
GH94
  CH61_3595 [AJJ33902.1]
GH102
  CH61_3177 (MltA) [AJJ31511.1]
GH103
  CH61_2080 [AJJ30237.1]
  CH61_1224 (MltB) [AJJ33523.1]
GH105
  CH61_3366 [AJJ32559.1]
GH130
  CH61_1690 [AJJ31721.1]
GH154
  CH61_3363 [AJJ33564.1]
GH192
  CH61_3597 [AJJ33573.1]
GHnc
  CH61_3237 [AJJ32797.1]
  CH61_2708 [AJJ31348.1]
  CH61_3234 [AJJ30060.1]
  CH61_2704 [AJJ33413.1]
  CH61_2573 [AJJ31904.1]
GT1
  CH61_2180 [AJJ32529.1]
GT2
  CH61_4017 [AJJ30678.1]
  CH61_4146 [AJJ30216.1]
  CH61_1383 [AJJ31959.1]
  CH61_1372 [AJJ31896.1]
  CH61_1738 (ArnC) [AJJ30374.1]
  CH61_2182 [AJJ31925.1]
  CH61_2214 (PgaC) [AJJ32903.1]
GT4
  CH61_1378 [AJJ30201.1]
  CH61_1381 [AJJ31188.1]
GT5
  CH61_173 (GlgA) [AJJ30449.1]
GT9
  CH61_3788 (RfaQ) [AJJ33620.1]
  CH61_4143 (WaaF) [AJJ33798.1]
  CH61_4018 [AJJ33763.1]
  CH61_4144 (WaaC) [AJJ32419.1]
GT19
  CH61_3144 (LpxB) [AJJ33339.1]
GT25
  CH61_2803 [AJJ32933.1]
GT26
  CH61_259 [AJJ30758.1]
GT28
  CH61_3648 (MurG) [AJJ30976.1]
GT30
  CH61_4145 [AJJ33420.1]
GT35
  CH61_4078 (MalP) (fragment) [AJJ33474.1]
  CH61_4077 (GlgP) (fragment) [AJJ33204.1]
  CH61_174 (GlgP) [AJJ32040.1]
GT41
  CH61_1518 [AJJ31921.1]
GT51
  CH61_1601 [AJJ31183.1]
  CH61_592 (MtgA) [AJJ30204.1]
  CH61_4057 [AJJ31442.1]
  CH61_755 (MrcB) [AJJ30234.1]
GT56
  CH61_257 [AJJ32103.1]
GT60
  CH61_1219 [AJJ32129.1]
GT83
  CH61_1741 [AJJ33348.1]
GT108
  CH61_1691 [AJJ29948.1]
GT119
  CH61_3649 (FtsW) [AJJ31772.1]
  CH61_1568 (MrdB) [AJJ33159.1]
GT120
  CH61_258 [AJJ33094.1]
GT121
  CH61_3787 [AJJ32133.1]
GT135
  CH61_1379 (fragment) [AJJ33174.1]
PL2
  CH61_2453 [AJJ30971.1]
  CH61_117 (PelY) [AJJ31084.1]
PL8
  CH61_3381 [AJJ32448.1]
PL17
  CH61_672 [AJJ31534.1]
PL22
  CH61_2463 (OgL) [AJJ30185.1]
PL38
  CH61_678 [AJJ30527.1]
  CH61_673 [AJJ30510.1]
CE4
  CH61_912 [AJJ30488.1]
  CH61_3109 (fragment) [AJJ31029.1]
CE4+GH153
  CH61_2215 (PgaB) [AJJ29864.1]
CE8
  CH61_3782 (PemA) [AJJ31024.1]
CE9
  CH61_3368 (NagA) [AJJ33831.1]
  CH61_1541 (NagA) [AJJ33441.1]
CE11
  CH61_3642 (LpxC) [AJJ32003.1]
AA10
  CH61_1500 [AJJ33308.1]
CBM32
  CH61_118 [AJJ33775.1]
CBM34+GH13
  CH61_1475 [AJJ32502.1]
CBM48+GH13
  CH61_171 (GlgX) [AJJ30757.1]
  CH61_170 (GlgB) [AJJ31083.1]
CBM50
  CH61_793 [AJJ30528.1]
  CH61_2099 [AJJ30930.1]
CBM50+CBM50
  CH61_3835 [AJJ30901.1]